# Cell cycle organisation > cytokinesis > endoplasmic reticulum (ER) reorganisation > ER tubulae formation factor (RHD3/RL)

Organism: Spirodela polyrhiza
Source: MapMan bin assignment (PLAZA 5.0)

Genes assigned to this bin (2):
- Spipo24G0024500
- Spipo21G0025800

Identifier: 13.4.5.2
Parent bin: Cell cycle organisation > cytokinesis > endoplasmic reticulum (ER) reorganisation
